One subsystem of AGORA2 Agrobacterium fabrum str C58, a genome-scale metabolic model of Agrobacterium fabrum str C58, version 2.01: 4 reactions and 3 genes.

1. GTP Cyclohydrolase I, EC 3.5.4.16
   GTP + H2O => 7,8-dihydroneopterin 3-triphosphate(4-) + Formate + H+  (cytosol)
   Genes: 176299.1.1762_1.peg

2. Tetrahydrobiopterin-4A-Carbinolamine Dehydratase
   4a-hydroxytetrahydrobiopterin => 6,7-dihydrobiopterin + H2O  (cytosol)
   Genes: ATU_RS13030

3. 6, 7-Dihydropteridine Reductase, EC 1.5.1.34
   6,7-dihydrobiopterin + H+ + NADH => NAD+ + 5,6,7,8-tetrahydrobiopterin  (cytosol)
   Genes: ATU_RS21035

4. NADPH:6, 7-Dihydropteridine Oxidoreductase Ec:1.5.1.34
   6,7-dihydrobiopterin + H+ + NADPH => NADP+ + 5,6,7,8-tetrahydrobiopterin  (cytosol)
   Genes: ATU_RS21035

Genes: ATU_RS21035, 176299.1.1762_1.peg, ATU_RS13030

Subsystem: Tetrahydrobiopterin metabolism